L-lysine degradation via saccharopine pathway in Candidatus Wolbachia massiliensis

Class: Amino-acid degradation. Proteins placed by automatic annotation (unreviewed entries).

Sub-pathway: glutaryl-CoA from L-lysine
Step 6 of 6: dihydrolipoyllysine-residue succinyltransferase (EC 2.3.1.61). Genes: odhB (ID128_04610, A0A7L7YQM9)
  N(6)-[(R)-dihydrolipoyl]-L-lysyl-[protein] + succinyl-CoA = N(6)-[(R)-S(8)-succinyldihydrolipoyl]-L-lysyl-[protein] + CoA [RHEA:15213]
